IgSF CAM signaling - Myotis davidii (David's myotis)
KEGG pathway myd04517
Organism: Myotis davidii (David's myotis) (Eukaryotes > Animals > Mammals > Chiroptera)
Derived from the reference map by orthology, which does not show that the pathway is active here.

Interactions and regulation (reference wiring, genes placed by orthology)
* Key: -> activation, -| inhibition, => induced expression, =| repressed expression, --- binding, -+- dissociation, ..> indirect effect, -/- lost interaction, ... state change.
* NRCAM --- NRCAM
* NRCAM -> the complex of NRP2 + PLXNA3 group (PLXNA3, PLXNA1, PLXNA4, PLXNA2); ANK2/ANK3; EZR; KCNQ2/KCNQ3
* ANK2/ANK3 --- SPTBN4 group (SPTBN4, SPTBN1, SPTAN1, SPTBN2)
* EZR --- ACTG1/ACTB
* F11R --- F11R
* F11R -> AFDN; RAPGEF6/RAPGEF2; the complex of PARD3 + PARD6G/PARD6A/PARD6B + PRKCI; TJP1/TJP2
* RAPGEF6/RAPGEF2 -> RAP1A/RAP1B
* AFDN -> RAP1A/RAP1B
* NFASC --- NRCAM
* CNTN1/CNTN2 --- NRCAM
* GLDN --- NRCAM
* NTN1 --- DCC
* DCC -> PTK2; NCK1; PAK1; PLCG1/PLCG2
* PTK2 -> FYN/SRC
* FYN/SRC -> RHOA
* PLCG1/PLCG2 -> D-myo-Inositol 1,4,5-trisphosphate
* PAK1 -> CDC42; RAC1
* NCK1 -> CDC42; RAC1
* NTN1 --- the complex of UNC5C group (UNC5C, UNC5A, UNC5D, UNC5B) + DCC
* the complex of UNC5C group + DCC -> PTPN11
* SRC -> the complex of UNC5C group + DCC (phosphorylation)
* PTK2 -> the complex of UNC5C group + DCC (phosphorylation)
* ITGA5/ITGB3 --- F11R
* ITGAL/ITGB2 --- F11R
* JAM2/JAM3 --- JAM2
* JAM2 -> the complex of PARD3 + PARD6G/PARD6A/PARD6B + PRKCI; TJP1/TJP2
* ITGA4/ITGB1 --- JAM2
* JAM2/JAM3 --- JAM3
* JAM3 -> the complex of PARD3 + PARD6G/PARD6A/PARD6B + PRKCI; TJP1/TJP2
* CXADR --- JAM3
* ITGB2 --- JAM3
* L1CAM --- L1CAM
* L1CAM -> KDR; FGFR1; the complex of NRP1 + PLXNA3 group; ANK2/ANK3; EZR; MAP2
* MAP2 --- TUBA8 group (TUBA8, TUBA1A, TUBA4A, TUBAL3, TUBB4B, TUBB6, TUBB, TUBB3, TUBB1, TUBB4A, 102759782 [TUBA], 102761228 [TUBA], 102763160 [TUBA], 102766253 [TUBA], 102769688 [TUBA], 102767782 [TUBB], 102771257 [TUBB])
* CNTN1/CNTN2 --- L1CAM
* GLDN --- NFASC
* NFASC -> ANK2/ANK3; EZR; SCN8A
* SLIT1/SLIT2 --- ROBO1/ROBO2
* ROBO1/ROBO2 -> SRGAP2/SRGAP3/SRGAP1; ABL1
* ROBO1/ROBO2 -| AKT3/AKT2
* ABL1 -| CTNNB1 (phosphorylation)
* CTNNB1 --- CDH2
* SRGAP2/SRGAP3/SRGAP1 -| CDC42; RHOA
* AKT3/AKT2 -| GSK3B (phosphorylation)
* GSK3B -| CTNNB1 (phosphorylation)
* ROBO3 -> ROBO1/ROBO2
* ITGAX/ITGB2 --- JAM3
* ITGA5/ITGB3 --- JAM3
* IGSF5 --- IGSF5
* IGSF5 -> MAGI1
* JAML/JAM3 --- CXADR
* CXADR -> TJP1; MPDZ; MAGI1; RAPGEF6
* MAGI1 -> RAP1A/RAP1B
* RAPGEF6 -> RAP1A/RAP1B
* CXADR --- CXADR
* NRCAM --- NFASC
* the complex of CNTNAP1 + CNTN1 --- NFASC
* SLIT2 --- ROBO2
* ROBO2 -| NCK1
* ROBO2 -> SRGAP2/SRGAP3/SRGAP1
* SRGAP2/SRGAP3/SRGAP1 -| the complex of MYH11 group (MYH11, MYH10, MYH9, MYH14) + MYL12B group (MYL12B, MYL9, MYL6B, MYL6, 102752364 [MYL12], 102769087 [MYL9])
* NCK1 -> the complex of WASL + PAK4 group (PAK4, PAK6, PAK1, PAK2, PAK3, PAK5)
* the complex of WASL + PAK4 group -> ACTG1/ACTB
* NPHS1 -> NCK1
* ESAM --- ESAM
* ESAM -> MAGI1
* CLMP --- CLMP
* CLMP -> TJP1
* JAML --- JAML
* CXADR --- JAML
* CNTN1 --- CNTN1
* CNTN1 -> EPB41L1/EPB41L2/EPB41L3; FYN
* EPB41L1/EPB41L2/EPB41L3 --- SPTAN1/SPTBN2
* NFASC --- CNTN1
* L1CAM --- CNTN1
* NRCAM --- CNTN1
* PTPRZ1 --- CNTN1
* CNTN2 --- CNTN2
* CNTN2 -> EPB41L1/EPB41L2/EPB41L3; KCNA1 group (KCNA1, KCNA2, KCNA4, KCNA6); LYN
* CNTNAP1 -> CNTN1
* SLIT2 --- the complex of ROBO1 + ROBO4
* the complex of ROBO1 + ROBO4 -> UNC5C group; CDC42; PXN; GIT1
* UNC5C group -| KDR
* GIT1 -| ARF6
* ARF6 -> RAC1
* PXN -| ARF6
* CDC42 -> BAIAP2
* BAIAP2 -> ACTG1/ACTB (indirect effect)
* ITGA4/ITGB1 --- JAML
* PTPRD/PTPRF --- PTPRD/PTPRF
* PTPRD/PTPRF -> PPFIA1 group (PPFIA1, PPFIA4, PPFIA2, PPFIA3); the complex of CASKIN2/CASKIN1 + CASK; TRIO
* PPFIA1 group -> ERC1; RIMS1; GIT1; GRIP2/GRIP1
* TRIO -> RHOA; RAC1
* LRFN5 --- PTPRD/PTPRF
* LRRC4B --- PTPRD/PTPRF
* 102775447 [LRRC4C] --- PTPRF
* NCAM1/NCAM2 --- CNTN2
* L1CAM --- CNTN2
* NRCAM --- CNTN2
* APP --- CNTN2
* PTPRZ1 --- CNTN2
* CNTNAP2 -> CNTN2
* NPHS1 --- NPHS1; KIRREL1/KIRREL2/KIRREL3
* KIRREL1/KIRREL2/KIRREL3 -> CD2AP/102769029 [CD2AP]; TJP1; NCK1/NCK2; the complex of PARD3 + PARD6G/PARD6A/PARD6B + PRKCI; CASK
* NCK1/NCK2 -> WASL (indirect effect)
* WASL -> ARPC5 group (ARPC5, ARPC5L, ARPC4, ARPC3, ARPC1B, ARPC1A, ACTR3B, ACTR3, ACTR2, ARPC2) (indirect effect)
* ARPC5 group -> ACTG1/ACTB
* TJP1 -> MAGI1 (indirect effect)
* MAGI1 -> ACTG1/ACTB
* CD2AP/102769029 [CD2AP] -> NPHS2 (indirect effect)
* NPHS2 -> TRPC6; ACTG1/ACTB
* NPHS1 -> CD2AP/102769029 [CD2AP]; TJP1; NCK1/NCK2; the complex of PARD3 + PARD6G/PARD6A/PARD6B + PRKCI
* KIRREL1/KIRREL2/KIRREL3 --- NPHS1; KIRREL1/KIRREL2/KIRREL3
* IL1RAPL2/IL1RAPL1 --- PTPRD
* PTPRD -> MTSS1/MTSS2
* IL1RAP --- PTPRD
* NLGN1 group (NLGN1, NLGN3, NLGN2, NLGN4X) --- PTPRD
* CTNNB1 --- CDH1/102763531 [CDH1]
* MPZ --- MPZ
* MPZ -> PMP2; PMP22; MBP
* FGA/FGB/FGG --- ICAM1
* ICAM1 -> PRKCA/PRKCB/PRKCG (indirect effect) via Calcium cation
* ICAM1 -> RHOA/RAC1 (indirect effect)
* ICAM1 -> MSN/RDX/EZR; ACTN4/ACTN1
* RHOA/RAC1 -> PTK2; BCAR1; PXN; MYLK2/MYLK/MYLK4 (indirect effect)
* RHOA/RAC1 -> MSN/RDX/EZR; ACTN4/ACTN1
* ACTN4/ACTN1 --- ACTG1/ACTB
* MSN/RDX/EZR --- ACTG1/ACTB
* PRKCA/PRKCB/PRKCG -> MAPK14 group (MAPK14, MAPK13, MAPK12, MAPK11); MAPK8/MAPK9/102775351 [JNK]; MAPK1/MAPK3 (indirect effect)
* ITGB2 --- ICAM1; ICAM2
* ICAM2 -> MSN/RDX/EZR; ACTN4/ACTN1
* ITGAL/ITGB2 --- ICAM1; ICAM2; ICAM3
* ICAM3 -> MSN/RDX/EZR; ACTN4/ACTN1
* SLITRK1/SLITRK3/SLITRK2 --- PTPRD
* NECTIN3/NECTIN1/NECTIN4 --- NECTIN1
* NECTIN1 -> AFDN
* AFDN -> LMO7; SSX2IP; ACTN4/ACTN1; SORBS1; VCL; CDC42
* SSX2IP -> ACTG1/ACTB
* LMO7 -> ACTG1/ACTB
* ACTN4/ACTN1 -> ACTG1/ACTB
* CDC42 -> IQGAP1 (indirect effect)
* RAP1A/RAP1B -> IQGAP1 (indirect effect)
* SORBS1 -> ACTG1/ACTB
* VCL -> ACTG1/ACTB
* CD96 --- NECTIN1
* NECTIN3/NECTIN2 --- NECTIN2
* NECTIN2 -> AFDN
* TIGIT --- NECTIN2
* GD1b/D-Galactosyl-N-acetyl-D-galactosaminyl-(N-acetylneuraminyl)-D-galactosyl-D-glucosylceramide/N-Acetylneuraminyl-D-galactosyl-N-acetyl-D-galactosaminyl-(N-acetylneuraminyl)-D-galactosyl-D-glucosylceramide --- MAG
* MAG -> TUBA8 group; DYNLL2/DYNLL1/102773335 [DYNLL]
* CD209 --- ICAM2; ICAM3
* SLAMF1 --- SLAMF1
* SLAMF1 -> SH2D1A; PTPN6/PTPN11; INPP5D; CSK
* SH2D1A -> FYN/LCK
* FYN/LCK -> PRKCQ; INPP5D (phosphorylation)
* INPP5D -> DOK1/DOK2 (indirect effect)
* DOK1/DOK2 -> RASA1 (indirect effect)
* CD226 --- NECTIN2
* NECTIN3 group (NECTIN3, NECTIN1, NECTIN2, NECTIN4) --- NECTIN3
* NECTIN3 -> AFDN
* TIGIT --- NECTIN3
* NECTIN1/NECTIN4 --- NECTIN4
* NECTIN4 -> AFDN
* CADM4 group (CADM4, CADM1, CADM2, CADM3, NECTIN1) --- CADM3
* CADM3 -> CASK; MPP3/PALS2; EPB41L1/EPB41L2/EPB41L3
* MPP3/PALS2 -> ACTG1/ACTB (indirect effect)
* CASK -> ACTG1/ACTB (indirect effect)
* EPB41L1/EPB41L2/EPB41L3 -> ACTG1/ACTB (indirect effect)
* CADM1 group (CADM1, CADM2, NECTIN3, CADM3) --- CADM1
* CADM1 -> CASK; MPP3/PALS2; EPB41L1/EPB41L2/EPB41L3
* CD2 --- CD48
* CD48 -> SH2D1A; PTPN6/PTPN11; INPP5D; CSK
* CD84 --- CD84
* CD84 -> SH2D1A; PTPN6/PTPN11; INPP5D; CSK
* SLAMF6 --- SLAMF6
* SLAMF6 -> SH2D1A; PTPN6/PTPN11; INPP5D; CSK
* SLAMF7/102758880 [SLAMF7] --- SLAMF7/102758880 [SLAMF7]
* SLAMF7/102758880 [SLAMF7] -> SH2D1A; PTPN6/PTPN11; INPP5D; CSK
* FYN -> PLCG1/PLCG2 (phosphorylation)
* PLCG1/PLCG2 -> Calcium cation (indirect effect)
* PLCG1/PLCG2 -> MAPK1/MAPK3 (indirect effect)
* CRTAM --- CADM1
* NECTIN2 --- CD226
* CD226 -> the complex of ITGAL/ITGB2 + FYN; GRB2
* GRB2 -> LCP2
* GRB2 -> PIK3R1 group (PIK3R1, PIK3R3, PIK3R2, PIK3CA, PIK3CB, PIK3CD) (indirect effect)
* PIK3R1 group -> AKT3/AKT2 (indirect effect)
* AKT3/AKT2 -| FOXO1 (phosphorylation)
* LCP2 -> VAV3/VAV1/VAV2 (indirect effect)
* VAV3/VAV1/VAV2 -> PLCG1/PLCG2 (indirect effect)
* CD80 --- CD28
* CD28 -> PIK3R1 group; GRB2
* PIK3R1 group -> PDPK1 (indirect effect)
* PDPK1 -> AKT3/AKT2 (indirect effect)
* CD86 --- CD28
* NECTIN3/NECTIN2 --- TIGIT
* TIGIT -> GRB2
* GRB2 -> INPP5D
* INPP5D -| MAP2K1/MAP2K2; PIK3R1 group; TRAF6 (indirect effect)
* NECTIN1 --- CD96
* CD96 -> GRB2

Genes
* MYLK2 (102755283): myosin light chain kinase 2 [K00907; EC 2.7.11.18]
* MYLK (102759237): myosin light chain kinase [K00907; EC 2.7.11.18]
* MYLK4 (102765242): myosin light chain kinase family member 4 [K00907; EC 2.7.11.18]
* PIK3CA (102758951): phosphatidylinositol-4,5-bisphosphate 3-kinase catalytic subunit alpha [K00922; EC 2.7.1.153]
* PIK3CB (102764343): phosphatidylinositol-4,5-bisphosphate 3-kinase catalytic subunit beta [K00922; EC 2.7.1.153]
* PIK3CD (102766356): phosphatidylinositol-4,5-bisphosphate 3-kinase catalytic subunit delta [K00922; EC 2.7.1.153]
* PLCG1 (102756475): phospholipase C gamma 1 [K01116; EC 3.1.4.11]
* CTNNB1 (102773658): catenin beta 1 [K02105]
* PIK3R1 (102753036): phosphoinositide-3-kinase regulatory subunit 1 [K02649]
* PIK3R3 (102760468): phosphoinositide-3-kinase regulatory subunit 3 [K02649]
* PIK3R2 (102763670): phosphoinositide-3-kinase regulatory subunit 2 [K02649]
* PRKCA (102765661): protein kinase C alpha [K02677; EC 2.7.11.13]
* GSK3B (102751662): glycogen synthase kinase 3 beta [K03083; EC 2.7.11.26]
* INPP5D (102769498): inositol polyphosphate-5-phosphatase D [K03084; EC 3.1.3.86]
* TRAF6 (102765934): TNF receptor associated factor 6 [K03175; EC 2.3.2.27]
* FGA (102771365): fibrinogen alpha chain [K03903]
* FGB (102759977): fibrinogen beta chain [K03904]
* FGG (102759686): fibrinogen gamma chain [K03905]
* PARD3 (102758013): par-3 family cell polarity regulator [K04237]
* RASA1 (102760886): RAS p21 protein activator 1 [K04352]
* RAP1A (102774675): RAP1A, member of RAS oncogene family [K04353]
* FGFR1 (102759202): fibroblast growth factor receptor 1 [K04362; EC 2.7.10.1]
* GRB2 (102754991): growth factor receptor bound protein 2 [K04364]
* MAP2K1 (102763997): mitogen-activated protein kinase kinase 1 [K04368; EC 2.7.12.2]
* MAP2K2 (102757282): mitogen-activated protein kinase kinase 2 [K04369; EC 2.7.12.2]
* MAPK1 (102769037): mitogen-activated protein kinase 1 [K04371; EC 2.7.11.24]
* MAPK3 (102775211): mitogen-activated protein kinase 3 [K04371; EC 2.7.11.24]
* RAC1 (102759477): ras-related C3 botulinum toxin substrate 1 (rho family, small GTP binding protein Rac1) [K04392]
* CDC42 (102758165): cell division cycle 42 [K04393]
* PAK1 (102755302): p21 (RAC1) activated kinase 1 [K04409; EC 2.7.11.1]
* PAK2 (102752411): p21 (RAC1) activated kinase 2 [K04410; EC 2.7.11.1]
* MAPK8 (102764416): mitogen-activated protein kinase 8 [K04440; EC 2.7.11.24]
* MAPK9 (102772062): mitogen-activated protein kinase 9 [K04440; EC 2.7.11.24]
* 102775351: mitogen-activated protein kinase 10 [K04440; EC 2.7.11.24]
* MAPK14 (102755728): mitogen-activated protein kinase 14 [K04441; EC 2.7.11.24]
* MAPK13 (102756012): mitogen-activated protein kinase 13 [K04441; EC 2.7.11.24]
* MAPK12 (102770021): mitogen-activated protein kinase 12 [K04441; EC 2.7.11.24]
* MAPK11 (102770309): mitogen-activated protein kinase 11 [K04441; EC 2.7.11.24]
* AKT3 (102772266): AKT serine/threonine kinase 3 [K04456; EC 2.7.11.1]
* AKT2 (102773065): AKT serine/threonine kinase 2 [K04456; EC 2.7.11.1]
* RHOA (102751353): ras homolog family member A [K04513]
* APP (102751589): amyloid beta precursor protein [K04520]
* IL1RAP (102771155): interleukin 1 receptor accessory protein [K04723]
* SCN8A (102767168): voltage-gated sodium channel type VIII alpha [K04840]
* KCNA1 (102752426): potassium voltage-gated channel Shaker-related subfamily A member 1 [K04874]
* KCNA2 (102769890): potassium voltage-gated channel Shaker-related subfamily A member 2 [K04875]
* KCNA4 (102752994): potassium voltage-gated channel Shaker-related subfamily A member 4 [K04877]
* KCNA6 (102752719): potassium voltage-gated channel subfamily A member 6 [K04879]
* KCNQ2 (102760268): potassium voltage-gated channel KQT-like subfamily member 2 [K04927]
* KCNQ3 (102765151): potassium voltage-gated channel KQT-like subfamily member 3 [K04928]
* TRPC6 (102755044): transient receptor potential cation channel subfamily C member 6 [K04969]
* KDR (102760801): kinase insert domain receptor [K05098; EC 2.7.10.1]
* NTRK3 (102761142): neurotrophic receptor tyrosine kinase 3 [K05101; EC 2.7.10.1]
* IL1RAPL2 (102768374): interleukin 1 receptor accessory protein like 2 [K05170]
* IL1RAPL1 (102770443): interleukin 1 receptor accessory protein like 1 [K05170]
* CD80 (102766781): CD80 antigen [K05412]
* CD86 (102769844): CD86 antigen [K05413]
* BAIAP2 (102754939): BAI1 associated protein 2 [K05627]
* MAGI1 (102752545): membrane associated guanylate kinase, WW and PDZ domain containing 1 [K05631]
* 102763531: cadherin-1 [K05689]
* CDH1 (102771627): cadherin-1 [K05689]
* ACTG1 (102766109): actin gamma 1 [K05692]
* ACTB (102772396): actin beta [K05692]
* PTPRF (102771431): protein tyrosine phosphatase, receptor type F [K05695; EC 3.1.3.48]
* PTPN6 (102755999): protein tyrosine phosphatase, non-receptor type 6 [K05697; EC 3.1.3.48]
* ACTN4 (102762055): actinin alpha 4 [K05699]
* ACTN1 (102773341): actinin alpha 1 [K05699]
* VCL (102757506): vinculin [K05700]
* TJP1 (102766760): tight junction protein 1 [K05701]
* AFDN (102761358): afadin, adherens junction formation factor [K05702]
* FYN (102751410): FYN proto-oncogene, Src family tyrosine kinase [K05703; EC 2.7.10.2]
* SRC (102769511): SRC proto-oncogene, non-receptor tyrosine kinase [K05704; EC 2.7.10.2]
* ITGAL (102754113): integrin subunit alpha L [K05718]
* ITGB1 (102757018): integrin subunit beta 1 [K05719]
* PTK2 (102754742): protein tyrosine kinase 2 [K05725; EC 2.7.10.2]
* BCAR1 (102751761): BCAR1, Cas family scaffolding protein [K05726]
* CSK (102761349): c-src tyrosine kinase [K05728; EC 2.7.10.4]
* VAV3 (102758091): vav guanine nucleotide exchange factor 3 [K05730]
* VAV1 (102759764): vav guanine nucleotide exchange factor 1 [K05730]
* VAV2 (102763071): vav guanine nucleotide exchange factor 2 [K05730]
* PAK3 (102755275): p21 (RAC1) activated kinase 3 [K05733; EC 2.7.11.1]
* PAK4 (102765651): p21 (RAC1) activated kinase 4 [K05734; EC 2.7.11.1]
* PAK6 (102760811): p21 (RAC1) activated kinase 6 [K05735; EC 2.7.11.1]
* PAK5 (102752532): p21 (RAC1) activated kinase 5 [K05736; EC 2.7.11.1]
* GIT1 (102752003): GIT ArfGAP 1 [K05737]
* ARPC5 (102755217): actin related protein 2/3 complex subunit 5 [K05754]
* ARPC5L (102767696): actin related protein 2/3 complex subunit 5 like [K05754]
* ARPC4 (102762516): actin related protein 2/3 complex subunit 4 [K05755]
* ARPC3 (102752396): actin related protein 2/3 complex subunit 3 [K05756]
* ARPC1B (102773997): actin related protein 2/3 complex subunit 1B [K05757]
* ARPC1A (102774285): actin related protein 2/3 complex subunit 1A [K05757]
* ARPC2 (102754426): actin related protein 2/3 complex subunit 2 [K05758]
* PXN (102770591): paxillin [K05760]
* RDX (102758541): radixin [K05762]
* MSN (102756904): moesin [K05763]
* LYN (102755397): LYN proto-oncogene, Src family tyrosine kinase [K05854; EC 2.7.10.2]
* LCK (102764895): LCK proto-oncogene, Src family tyrosine kinase [K05856; EC 2.7.10.2]
* PLCG2 (102773476): phospholipase C gamma 2 [K05859; EC 3.1.4.11]
* PRKCI (102771436): protein kinase C iota [K06069; EC 2.7.11.13]
* NECTIN1 (102761946): nectin cell adhesion molecule 1 [K06081]
* LMO7 (102772640): LIM domain 7 [K06084]
* SSX2IP (102752912): SSX family member 2 interacting protein [K06085]
* SORBS1 (102753836): sorbin and SH3 domain containing 1 [K06086]
* F11R (102772873): junctional adhesion molecule 1 [K06089]
* PARD6G (102755645): par-6 family cell polarity regulator gamma [K06093]
* PARD6A (102766949): par-6 family cell polarity regulator alpha [K06093]
* PARD6B (102771222): par-6 family cell polarity regulator beta [K06093]
* MPDZ (102753086): multiple PDZ domain protein [K06095]
* TJP2 (102753978): tight junction protein 2 [K06098]
* CASK (102771461): calcium/calmodulin dependent serine protein kinase [K06103; EC 2.7.11.1]
* SPTAN1 (102773083): spectrin alpha, non-erythrocytic (fodrin) [K06114]
* SPTBN4 (102759643): spectrin beta, non-erythrocytic 1/4/5 [K06115]
* SPTBN1 (102772568): spectrin beta, non-erythrocytic 1/4/5 [K06115]
* PDPK1 (102756818): 3-phosphoinositide dependent protein kinase 1 [K06276; EC 2.7.11.1]
* CD2 (102765023): T-cell surface glycoprotein CD2 [K06449]
* ITGAX (102753840): integrin subunit alpha X [K06462]
* ITGB2 (102760033): integrin subunit beta 2 [K06464]
* CD28 (102773613): CD28 antigen [K06470]
* CD48 (102754562): CD48 antigen [K06479]
* ITGA4 (102765676): integrin subunit alpha 4 [K06483]
* ITGA5 (102775400): integrin subunit alpha 5 [K06484]
* ICAM3 (102775146): intercellular adhesion molecule 3 [K06486]
* ICAM1 (102767600): intercellular adhesion molecule 1 [K06490]
* NCAM1 (102755886): neural cell adhesion molecule 1 [K06491]
* NCAM2 (102772263): neural cell adhesion molecule 2 [K06491]
* ITGB3 (102761706): integrin subunit beta 3 [K06493]
* CD84 (102754840): CD84 antigen [K06511]
* CD96 (102772961): CD96 antigen [K06517]
* ICAM2 (102774168): intercellular adhesion molecule 2 [K06523]
* NECTIN2 (102754978): nectin cell adhesion molecule 2 [K06531]
* SLAMF1 (102759226): signaling lymphocytic activation molecule family member 1 [K06536]
* L1CAM (102759033): L1 cell adhesion molecule [K06550]
* CD209 (102758857): CD209 antigen-like protein 2 [K06563]
* CD226 (102759295): CD226 antigen [K06567]
* NECTIN3 (102772675): nectin cell adhesion molecule 3 [K06592]
* NECTIN4 (102773156): nectin cell adhesion molecule 4 [K06593]
* ABL1 (102757649): ABL proto-oncogene 1, non-receptor tyrosine kinase [K06619; EC 2.7.10.2]
* NRP1 (102762569): neuropilin 1 [K06724]
* SLAMF7 (102758402): SLAM family member 7 [K06733]
* 102758880: SLAM family member 7 [K06733]
* JAM2 (102758166): junctional adhesion molecule 2 [K06735]
* CDH2 (102770392): cadherin 2, type 1, N-cadherin [K06736]
* ROBO1 (102754855): roundabout, axon guidance receptor 1 [K06753]
* ROBO2 (102751281): roundabout, axon guidance receptor 2 [K06754]
* ROBO3 (102753084): roundabout, axon guidance receptor 3 [K06755]
* NRCAM (102774053): neuronal cell adhesion molecule [K06756]
* NFASC (102757752): neurofascin [K06757]
* CNTN1 (102773195): contactin 1 [K06759]
* CNTN2 (102757087): contactin 2 [K06760]
* DCC (102763026): deleted in colorectal carcinoma [K06765]
* MPZ (102753309): myelin protein zero [K06770]
* MAG (102751336): myelin associated glycoprotein [K06771]
* PTPRD (102758466): protein tyrosine phosphatase, receptor type D [K06777; EC 3.1.3.48]
* CADM3 (102760592): cell adhesion molecule 3 [K06780]
* CADM1 (102770469): cell adhesion molecule 1 [K06781]
* CADM2 (102768367): cell adhesion molecule 2 [K06782]
* CADM4 (102774943): cell adhesion molecule 4 [K06783]
* ROBO4 (102752798): roundabout, axon guidance receptor 4 [K06784]
* JAM3 (102767835): junctional adhesion molecule 3 [K06785]
* IGSF5 (102756620): junctional adhesion molecule 4 [K06786]
* ESAM (102753362): endothelial cell adhesion molecule [K06787]
* CXADR (102770047): coxsackievirus and adenovirus receptor [K06788]
* CLMP (102775337): adipocyte-specific adhesion molecule [K06789]
* NRP2 (102774371): neuropilin 2 [K06819]
* PLXNA3 (102752509): plexin A [K06820]
* PLXNA1 (102767490): plexin A [K06820]
* PLXNA4 (102772448): plexin A [K06820]
* PLXNA2 (102775056): plexin A [K06820]
* SLIT1 (102767832): slit 1 [K06838]
* SLIT2 (102772066): slit 2 [K06839]
* NTN1 (102756467): netrin 1 [K06843]
* FOXO1 (102766094): forkhead box O1 [K07201]
* PTPN11 (102755861): protein tyrosine phosphatase, non-receptor type 11 [K07293; EC 3.1.3.48]
* LCP2 (102757528): lymphocyte cytosolic protein 2 [K07361]
* NCK1 (102755172): NCK adaptor protein 1 [K07365]
* TUBA8 (102752405): tubulin alpha 8 [K07374]
* 102759782: tubulin alpha [K07374]
* TUBA1A (102760877): tubulin alpha-1A chain [K07374]
* 102761228: tubulin alpha [K07374]
* 102763160: tubulin alpha [K07374]
* TUBA4A (102765971): tubulin alpha 4a [K07374]
* 102766253: tubulin alpha [K07374]
* 102769688: tubulin alpha [K07374]
* TUBAL3 (102773855): tubulin alpha like 3 [K07374]
* TUBB4B (102754038): tubulin beta 4B class IVb [K07375]
* TUBB6 (102758655): tubulin beta 6 class V [K07375]
* TUBB (102766016): tubulin beta class I [K07375]
* TUBB3 (102766119): tubulin beta 3 class III [K07375]
* 102767782: tubulin beta [K07375]
* TUBB1 (102768253): tubulin beta 1 class VI [K07375]
* TUBB4A (102768532): tubulin beta 4A class IVa [K07375]
* 102771257: tubulin beta [K07375]
* NLGN1 (102753499): neuroligin 1 [K07378]
* NLGN3 (102757436): neuroligin 3 [K07378]
* NLGN2 (102774277): neuroligin 2 [K07378]
* NLGN4X (102775389): neuroligin-4, X-linked [K07378]
* CNTNAP1 (102764203): contactin associated protein 1 [K07379]
* CNTNAP2 (102752058): contactin associated protein-like 2 [K07380]
* UNC5C (102760287): netrin receptor unc-5 [K07521]
* UNC5A (102765123): netrin receptor unc-5 [K07521]
* UNC5D (102765882): netrin receptor unc-5 [K07521]
* UNC5B (102766728): netrin receptor unc-5 [K07521]
* 102775447: netrin-G1 ligand [K07523]
* SRGAP2 (102752891): SLIT-ROBO Rho GTPase activating protein 2 [K07526]
* SRGAP3 (102754691): SLIT-ROBO Rho GTPase activating protein 3 [K07526]
* SRGAP1 (102768167): SLIT-ROBO Rho GTPase activating protein 1 [K07526]
* RAP1B (102772411): RAP1B, member of RAS oncogene family [K07836]
* ARF6 (102774539): ADP ribosylation factor 6 [K07941]
* SH2D1A (102756920): SH2 domain-containing protein 1A [K07990]
* EZR (102755156): ezrin [K08007]
* RAPGEF2 (102762387): Rap guanine nucleotide exchange factor 2 [K08018]
* RAPGEF6 (102769591): Rap guanine nucleotide exchange factor 6 [K08020]
* PTPRZ1 (102770922): protein tyrosine phosphatase, receptor type Z1 [K08114; EC 3.1.3.48]
* TRIO (102771082): trio Rho guanine nucleotide exchange factor [K08810; EC 2.7.11.1]
* ANK2 (102767866): ankyrin-2 [K09255]
* ANK3 (102754302): ankyrin-3 [K09259]
* MYH11 (102760039): myosin heavy chain 9/10/11/14 [K10352]
* MYH10 (102765496): myosin heavy chain 9/10/11/14 [K10352]
* MYH9 (102771210): myosin heavy chain 9/10/11/14 [K10352]
* MYH14 (102773530): myosin heavy chain 9/10/11/14 [K10352]
* DYNLL2 (102752144): dynein light chain LC8-type [K10418]
* DYNLL1 (102772027): dynein light chain LC8-type [K10418]
* 102773335: dynein light chain LC8-type [K10418]
* MAP2 (102759285): microtubule-associated protein 2 [K10430]
* MYL6B (102760625): myosin light chain 6 [K12751]
* MYL6 (102760902): myosin light chain 6 [K12751]
* MYL9 (102752273): myosin light chain 9 [K12755]
* 102769087: myosin regulatory light polypeptide 9 [K12755]
* MYL12B (102752077): myosin regulatory light chain 12B [K12757]
* 102752364: myosin regulatory light polypeptide 9 [K12757]
* CD2AP (102767738): CD2 associated protein [K13738]
* 102769029: CD2-associated protein-like [K13738]
* DOK1 (102772288): docking protein 1 [K14752]
* RIMS1 (102760672): regulating synaptic membrane exocytosis 1 [K15291]
* ERC1 (102771575): ELKS/RAB6-interacting/CAST family member 1 [K16072]
* TIGIT (102755789): T-cell immunoreceptor with Ig and ITIM domains [K16350]
* LRFN5 (102759547): leucine-rich repeat and fibronectin type-III domain-containing protein 5 [K16358]
* LRRC4B (102770960): netrin-G3 ligand [K16360]
* CRTAM (102763614): cytotoxic and regulatory T-cell molecule [K16361]
* GLDN (102753456): gliomedin [K16364]
* IQGAP1 (102766452): IQ motif containing GTPase activating protein 1 [K16848]
* SLAMF6 (102759507): SLAM family member 6 [K16852]
* ACTR2 (102753387): ARP2 actin related protein 2 homolog [K17260]
* MBP (102764439): myelin basic protein [K17269]
* PRKCQ (102767625): protein kinase C theta [K18052; EC 2.7.11.13]
* NPHS2 (102767439): NPHS2, podocin [K18268]
* ACTR3B (102762176): ARP3 actin related protein 3 homolog B [K18584]
* ACTR3 (102767182): ARP3 actin related protein 3 homolog [K18584]
* PMP22 (102768240): peripheral myelin protein 22 [K19289]
* PRKCB (102757004): protein kinase C beta [K19662; EC 2.7.11.13]
* PRKCG (102756030): protein kinase C gamma [K19663; EC 2.7.11.13]
* NCK2 (102772855): NCK adaptor protein 2 [K19862]
* MTSS1 (102768171): MTSS1, I-BAR domain containing [K20128]
* MTSS2 (102772059): MTSS1L, I-BAR domain containing [K20128]
* DOK2 (102755730): docking protein 2 [K20234]
* GRIP2 (102756099): glutamate receptor interacting protein 2 [K20251]
* GRIP1 (102772698): glutamate receptor interacting protein 1 [K20251]
* CASKIN2 (102762540): CASK interacting protein 2 [K21952]
* CASKIN1 (102769508): CASK interacting protein 1 [K21952]
* WASL (102757603): Wiskott-Aldrich syndrome like [K23612]
* SPTBN2 (102766105): spectrin beta, non-erythrocytic 2 [K23932]
* EPB41L1 (102754256): band 4.1-like protein 1/2/3 [K23961]
* EPB41L2 (102754511): band 4.1-like protein 1/2/3 [K23961]
* EPB41L3 (102768733): band 4.1-like protein 1/2/3 [K23961]
* MPP3 (102773131): MAGUK p55 subfamily member 3 [K24049]
* NPHS1 (102760743): nephrin [K24496]
* PMP2 (102755913): myelin P2 protein [K24977]
* SLITRK1 (102761885): SLIT and NTRK-like protein 1 [K25832]
* SLITRK2 (102756081): SLIT and NTRK-like protein 2 [K25833]
* SLITRK3 (102754331): SLIT and NTRK-like protein 3 [K25834]
* SLITRK5 (102768456): SLIT and NTRK-like protein 5 [K25836]
* SLITRK6 (102761030): SLIT and NTRK-like protein 6 [K25837]
* KIRREL1 (102758551): Kirrel/Neph family protein [K25874]
* KIRREL2 (102761319): Kirrel/Neph family protein [K25874]
* KIRREL3 (102773963): Kirrel/Neph family protein [K25874]
* PPFIA1 (102758292): PTPRF interacting protein alpha 1 [K26226]
* PPFIA4 (102763657): PTPRF interacting protein alpha 4 [K26226]
* PPFIA2 (102772350): PTPRF interacting protein alpha 2 [K26226]
* PPFIA3 (102774293): PTPRF interacting protein alpha 3 [K26226]
* JAML (102766064): junctional adhesion molecule-like [K28137]
* PALS2 (102754981): MAGUK p55 subfamily member 6 [K28619]
* LRRTM4 (102765997): leucine rich repeat transmembrane neuronal 4 [K28622]
